EMBL GEMs Planococcus kocurii ATCC 43650: Fatty acid synthesis
Organism: Planococcus kocurii ATCC 43650
5 reactions and 6 genes.
The model file names no subsystems; reactions are grouped by the subsystem or pathway that their identifiers have in BiGG, VMH, KEGG or MetaCyc, so a group may be only a fragment of its pathway.

- 2 H+ + Malonyl-[acyl-carrier protein] + Myristoyl-ACP (n-C14:0ACP) + Nicotinamide adenine dinucleotide phosphate - reduced => Acyl carrier protein + CO2 + H2O + Cis-hexadec-9-enoyl-[acyl-carrier protein] (n-C16:1) + Nicotinamide adenine dinucleotide phosphate in the cytosol. Fatty acid biosynthesis (n-C16:1), no gene assigned.
- 3 H+ + Malonyl-[acyl-carrier protein] + 2 Nicotinamide adenine dinucleotide phosphate - reduced + Octadecanoyl-ACP (n-C18:0ACP) => Acyl carrier protein + CO2 + H2O + 2 Nicotinamide adenine dinucleotide phosphate + Eicosanoyl-ACP (n-C20:0) in the cytosol. Fatty acid biosynthesis (n-C20:0), no gene assigned.
- Acetyl-CoA + 23 H+ + 8 Malonyl-CoA + 16 Nicotinamide adenine dinucleotide phosphate - reduced => 8 CO2 + 9 Coenzyme A + 7 H2O + 16 Nicotinamide adenine dinucleotide phosphate + Octadecanoate (n-C18:0) in the cytosol. B-ketoacyl synthetase (octadecanoate) (EC 2.3.1.41), encoded by WP_058384476.1 and WP_058384732.1 and WP_058384921.1 and WP_058384922.1 and WP_058386004.1 and WP_058386894.1.
- Acetyl-CoA + 22 H+ + 8 Malonyl-CoA + 15 Nicotinamide adenine dinucleotide phosphate - reduced => 8 CO2 + 9 Coenzyme A + 7 H2O + 15 Nicotinamide adenine dinucleotide phosphate + Octadecenoate (n-C18:1) in the cytosol. B-ketoacyl synthetase (n-C18:1), encoded by WP_058384476.1 and WP_058384732.1 and WP_058384921.1 and WP_058384922.1 and WP_058386004.1 and WP_058386894.1.
- Acetyl-CoA + 19 H+ + 7 Malonyl-CoA + 13 Nicotinamide adenine dinucleotide phosphate - reduced => 7 CO2 + 8 Coenzyme A + 6 H2O + Hexadecenoate (n-C16:1) + 13 Nicotinamide adenine dinucleotide phosphate in the cytosol. B-ketoacyl synthetase (n-C16:1), encoded by WP_058384476.1 and WP_058384732.1 and WP_058384921.1 and WP_058384922.1 and WP_058386004.1 and WP_058386894.1.

Genes: WP_058384476.1, WP_058384732.1, WP_058384921.1, WP_058384922.1, WP_058386004.1, WP_058386894.1